Organism: Oryza brachyantha
Source: PlantRegMap
Method: promoter scan with the factor's binding motif, no further support

Genes with the motif in their promoter (322):
OB03G34450, OB10G11430, OB11G18240, OB06G24630, OB02G32300, OB07G10380, OB01G50820, OB12G22530, OB08G22190, OB01G47100, OB11G23190, OB12G20700, OB05G22710, OB03G38780, OB07G17820, OB06G11500, OB05G20460, OB10G18660, OB06G10680, OB09G14400, OB04G27740, OB03G26220, OB03G35070, OB03G47620, OB08G29910,
OB11G15870, OB02G43580, OB02G31480, OB09G17720, OB06G20770, OB04G16560, OB01G45530, OB07G28810, OB10G18750, OB06G22550, OB10G26630, OB06G24900, OB01G24170, OB01G38390, OB04G37640, OB04G10830, OB08G25910, OB11G21810, OB02G41390, OB09G15660, EPlOBRG00000001406, OB06G32000, OB01G45520, OB09G14080, OB03G29440,
OB05G35170, OB07G24050, OB04G21360, OB07G10360, OB08G12990, OB09G22340, OB03G35890, OB02G31460, OB02G36460, OB01G13400, OB06G32070, OB04G27730, OB11G20070, OB07G27050, OB02G13510, OB12G11650, OB02G14780, OB06G21960, OB11G16290, OB05G16770, OB11G10890, OB01G30240, OB07G27570, OB08G13030, OB06G20870,
OB03G42640, OB02G18100, OB06G19400, OB09G13950, OB07G25310, OB05G26700, OB06G36080, OB08G11030, OB10G13110, OB07G21840, OB02G12580, OB01G12950, OB08G15790, OB03G21660, OB07G17590, OB12G16430, OB05G18260, OB0040G10030, OB12G26490, OB01G17410, EPlOBRG00000000065, OB03G11630, OB09G27040, OB10G23500, OB01G30120,
EPlOBRG00000000567, OB06G10830, OB06G25400, OB02G44850, OB03G14830, OB11G25180, OB05G17510, OB11G22120, OB01G19940, OB12G18910, OB01G50240, OB10G18220, OB08G27880, OB01G11710, OB02G17110, OB11G22970, OB09G15440, OB03G18800, OB07G31270, OB01G24900, OB02G13700, OB12G16210, OB02G17270, OB03G48350, OB12G14690,
OB03G44410, OB01G54590, OB06G11380, OB06G35820, OB04G22020, OB12G21420, OB06G28060, OB11G17810, OB0133G10010, OB06G14610, OB02G40550, OB01G10250, OB07G14880, OB09G16630, OB01G42370, OB05G22010, OB09G27180, OB06G31580, OB12G11660, OB01G22420, OB03G17560, OB08G30960, OB03G28140, OB03G32420, OB02G18120,
OB08G13410, OB05G16140, OB06G15740, OB01G45360, OB07G16800, OB02G39820, OB11G16080, OB03G40230, OB02G22120, OB08G27010, OB05G25890, OB11G13790, OB06G25180, OB07G30530, OB03G13910, OB12G15070, OB10G21160, OB01G28520, OB01G15630, OB01G38720, OB09G18120, OB04G36590, OB10G14900, OB05G20180, OB07G27620,
OB03G36290, OB12G20310, OB05G26530, OB05G10890, OB06G10160, OB04G12250, OB01G12460, OB04G23500, OB05G12760, OB05G30320, OB02G36710, OB04G13840, OB11G20410, OB04G29440, OB01G29120, OB06G32690, OB04G14470, OB07G29640, OB08G22620, OB01G41360, OB03G13430, OB03G27380, OB09G11720, OB03G16030, OB08G10750,
OB09G27110, OB03G24250, OB04G35850, OB02G36210, OB02G11570, OB11G12280, OB01G13030, OB12G20710, OB04G33630, OB05G10670, OB04G21370, OB02G12240, EPlOBRG00000000012, OB08G19330, OB08G27570, OB01G35480, OB11G25310, OB02G20980, OB01G53610, OB02G20970, OB07G13030, OB11G11350, OB02G40860, OB10G19500, OB01G16290,
OB06G13370, OB05G35010, OB06G29440, OB01G15310, OB02G14760, OB11G17630, OB09G27260, OB03G10080, OB11G15630, OB03G31060, OB0067G10070, OB12G12170, OB03G26090, OB11G13930, OB02G20430, OB05G33450, OB04G32690, OB06G10750, OB06G13250, OB03G26700, EPlOBRG00000000572, OB06G18260, EPlOBRG00000001954, OB02G30410, OB0037G10480,
OB0262G10010, OB03G14160, OB01G12430, OB01G30100, OB04G28450, OB11G14490, OB04G21550, OB01G52740, OB06G24860, OB05G15770, OB07G16730, OB06G16940, OB03G44860, OB01G49900, EPlOBRG00000000078, OB03G42350, OB02G13570, OB0320G10010, OB05G17680, OB06G33140, OB05G12780, OB01G25550, OB01G33640, OB07G28800, OB10G14320,
OB02G39550, OB02G44950, OB05G29560, OB02G34600, OB10G26300, OB05G25590, OB03G18250, OB12G12730, OB10G23360, OB10G23550, OB0093G10060, OB06G29320, OB01G43380, OB04G18290, OB03G45660, OB09G11670, OB04G21440, OB03G41680, OB11G20130, OB09G27000, OB06G11850, OB06G33720, OB04G16780, OB05G16120, OB01G25540,
EPlOBRG00000000626, OB08G26470, OB09G27200, OB03G40440, OB09G13060, OB05G35180, OB01G17400, EPlOBRG00000000899, OB10G11420, OB06G16570, OB11G22620, OB01G24340, OB02G18530, OB07G26130, OB06G28080, OB06G20090, OB06G14900, OB12G21820, OB01G30130, EPlOBRG00000000557, OB08G13760, OB08G22610

Regulon: OB07G10700 targets
